Pyrroloquinoline quinone biosynthesis in Solihabitans fulvus

Class: Cofactor biosynthesis. Proteins placed by automatic annotation (unreviewed entries).

Member: pyrroloquinoline-quinone synthase (EC 1.3.3.11). Genes: pqqC (F0L68_10555, A0A5B2XHC4)
  6-(2-amino-2-carboxyethyl)-7,8-dioxo-1,2,3,4,7,8-hexahydroquinoline-2,4-dicarboxylate + 3 O2 = pyrroloquinoline quinone + 2 H2O2 + 2 H2O + H(+) [RHEA:10692]
Member: PqqA peptide cyclase (EC 1.21.98.4). Genes: pqqE (F0L68_10565, A0A5B2XK40)
  [PQQ precursor protein] + S-adenosyl-L-methionine = E-Y cross-linked-[PQQ precursor protein] + 5'-deoxyadenosine + L-methionine + H(+) [RHEA:56836]
Other members. Genes: pqqA (F0L68_10550, A0A5B2XHG3), pqqD (F0L68_10560, A0A5B2XJV1), pqqB (F0L68_10570, A0A5B2XK04)
